EMBL GEMs Prevotella saccharolytica JCM 17484: Pyrimidine metabolism
Organism: Prevotella saccharolytica JCM 17484
3 reactions and 3 genes.
The model file names no subsystems; reactions are grouped by the subsystem or pathway that their identifiers have in BiGG, VMH, KEGG or MetaCyc, so a group may be only a fragment of its pathway.

1. DCMP deaminase (DCMPDA), EC 3.5.4.12
   DCMP + H+ + H2O <=> DUMP + Ammonium  (cytosol)
   Genes: WP_025797744.1

2. ITP:cytidine 5'-phosphotransferase (ITCY), EC 2.7.1.48
   Cytidine + ITP => CMP + H+ + IDP  (cytosol)
   Genes: WP_025799186.1

3. Uridine kinase (ITP:Uridine) (URIK3), EC 2.7.1.48
   ITP + Uridine => H+ + IDP + UMP  (cytosol)
   Genes: WP_025796675.1 or WP_025799186.1

Genes: WP_025797744.1, WP_025799186.1, WP_025796675.1